Phytoene biosynthesis in Saccharothrix espanaensis DSM 44229

Class: Carotenoid biosynthesis. Proteins placed by automatic annotation (unreviewed entries).

Other members. Genes: crtB1 (BN6_16510, K0JXL2), crtB3 (BN6_50860, K0K1X9)
